Tetrahydrofolate biosynthesis in Streptomyces curacoi

Class: Cofactor biosynthesis. Proteins placed by automatic annotation (unreviewed entries).

Sub-pathway: 2-amino-4-hydroxy-6-hydroxymethyl-7,8-dihydropteridine diphosphate from 7,8-dihydroneopterin triphosphate
Step 3 of 4: dihydroneopterin aldolase (EC 4.1.2.25). Genes: AQI70_09420 (A0A117PH28)
  7,8-dihydroneopterin = 6-hydroxymethyl-7,8-dihydropterin + glycolaldehyde [RHEA:10540]
Step 4 of 4: 2-amino-4-hydroxy-6-hydroxymethyldihydropteridine diphosphokinase (EC 2.7.6.3). Genes: AQI70_09415 (A0A117PH81)
  6-hydroxymethyl-7,8-dihydropterin + ATP = (7,8-dihydropterin-6-yl)methyl diphosphate + AMP + H(+) [RHEA:11412]

Not placed at a step:
Other members. Genes: AQI70_28245 (A0A117P047)
